Pathway: Streptomycin biosynthesis - Pendulispora brunnea
KEGG pathway pbru00521
Organism: Pendulispora brunnea (Prokaryotes > Bacteria > Myxococcota > Pendulispora)
Derived from the reference map by orthology, which does not show that the pathway is active here.
Only part of this genome's gene assignments is listed here.
Class: Metabolism > Biosynthesis of other secondary metabolites

Reactions
- dTDP-4-oxo-6-deoxy-D-glucose <=> dTDP-4-dehydro-beta-L-rhamnose (R06514, EC 5.1.3.13). Catalysed by dTDP-4-dehydrorhamnose 3,5-epimerase: rfbC (LZC95_45470).
- D-Glucose => D-Glucose 6-phosphate. ATP + D-Glucose <=> ADP + D-Glucose 6-phosphate (R00299, EC 2.7.1.2). Catalysed by glucokinase: glk (LZC95_18785).
